Organism: Amycolatopsis vastitatis. Proteins placed by automatic annotation (unreviewed entries).

Member: UDP-glucose--hexose-1-phosphate uridylyltransferase (EC 2.7.7.12). Genes: galT (CF165_23895, A0A229T278)
  alpha-D-galactose 1-phosphate + UDP-alpha-D-glucose = alpha-D-glucose 1-phosphate + UDP-alpha-D-galactose [RHEA:13989]
Member: UDP-glucose 4-epimerase (EC 5.1.3.2). Genes: galE (CF165_37550, A0A229SS39)
  UDP-alpha-D-glucose = UDP-alpha-D-galactose [RHEA:22168]

Pathway: galactose metabolism (carbohydrate metabolism) in Amycolatopsis vastitatis.
